Organism: Zoysia pacifica
Source: PlantRegMap (part 1 of 18)

Genes with the motif in their promoter (15583):
Zpz_sc01070.1.g00040.1.am.mk Zpz_sc00633.1.g00400.1.sm.mk Zpz_sc00197.1.g00460.1.sm.mkhc Zpz_sc02463.1.g00160.1.am.mk Zpz_sc01771.1.g00050.1.sm.mkhc Zpz_sc02649.1.g00010.1.am.mk Zpz_sc00946.1.g00110.1.sm.mkhc Zpz_sc04098.1.g00010.1.am.mk Zpz_sc03355.1.g00070.1.am.mk Zpz_sc02205.1.g00020.1.sm.mk Zpz_sc00047.1.g00070.1.am.mk Zpz_sc01577.1.g00160.1.am.mk Zpz_sc00130.1.g00580.1.am.mk Zpz_sc00686.1.g00040.1.sm.mkhc Zpz_sc01860.1.g00030.1.am.mkhc Zpz_sc02428.1.g00070.1.es.mkhc Zpz_sc01725.1.g00150.1.am.mk Zpz_sc01184.1.g00060.1.am.mkhc Zpz_sc02013.1.g00100.1.sm.mkhc Zpz_sc00289.1.g00360.1.es.mkhc Zpz_sc00172.1.g00180.1.sm.mkhc Zpz_sc02405.1.g00090.1.sm.mk Zpz_sc00172.1.g00320.1.sm.mkhc Zpz_sc00008.1.g00410.1.am.mk Zpz_sc04236.1.g00070.1.am.mk
Zpz_sc00493.1.g00050.1.am.mk Zpz_sc00928.1.g00230.1.am.mk Zpz_sc01701.1.g00060.1.sm.mkhc Zpz_sc00313.1.g00140.1.sm.mkhc Zpz_sc01187.1.g00090.1.am.mk Zpz_sc00891.1.g00180.1.sm.mk Zpz_sc00529.1.g00420.1.sm.mk Zpz_sc04511.1.g00010.1.am.mk Zpz_sc01256.1.g00200.1.sm.mk Zpz_sc04310.1.g00040.1.am.mk Zpz_sc01243.1.g00160.1.sm.mk Zpz_sc02857.1.g00020.1.sm.mkhc Zpz_sc00137.1.g00020.1.sm.mk Zpz_sc00438.1.g00340.1.sm.mk Zpz_sc01333.1.g00040.1.am.mk Zpz_sc04131.1.g00040.1.am.mk Zpz_sc00400.1.g00130.1.sm.mkhc Zpz_sc00087.1.g00330.1.sm.mk Zpz_sc00045.1.g00180.1.sm.mk Zpz_sc02371.1.g00070.1.sm.mk Zpz_sc01611.1.g00060.1.am.mk Zpz_sc00188.1.g00470.1.am.mk Zpz_sc01618.1.g00110.1.sm.mkhc Zpz_sc00049.1.g00100.1.sm.mkhc Zpz_sc00586.1.g00370.1.sm.mkhc
Zpz_sc00037.1.g00030.1.am.mk Zpz_sc02635.1.g00070.1.sm.mkhc Zpz_sc02172.1.g00050.1.am.mk Zpz_sc01690.1.g00040.1.am.mk Zpz_sc02377.1.g00090.1.am.mk Zpz_sc01732.1.g00050.1.am.mk Zpz_sc00645.1.g00010.1.am.mk Zpz_sc01781.1.g00070.1.am.mk Zpz_sc04565.1.g00070.1.sm.mk Zpz_sc00132.1.g00660.1.sm.mkhc Zpz_sc04516.1.g00020.1.am.mk Zpz_sc01121.1.g00150.1.am.mk Zpz_sc00001.1.g01140.1.am.mk Zpz_sc03728.1.g00020.1.sm.mk Zpz_sc00116.1.g00120.1.sm.mk Zpz_sc00966.1.g00280.1.sm.mkhc Zpz_sc00057.1.g00430.1.sm.mk Zpz_sc00074.1.g00530.1.sm.mk Zpz_sc01465.1.g00150.1.am.mk Zpz_sc01318.1.g00010.1.am.mk Zpz_sc07153.1.g00010.1.am.mk Zpz_sc00483.1.g00400.1.am.mk Zpz_sc04068.1.g00020.1.am.mk Zpz_sc00871.1.g00010.1.am.mk Zpz_sc01976.1.g00070.1.sm.mk
Zpz_sc00769.1.g00060.1.am.mk Zpz_sc00403.1.g00320.1.am.mkhc Zpz_sc02133.1.g00120.1.am.mk Zpz_sc03498.1.g00020.1.am.mk Zpz_sc01258.1.g00090.1.sm.mk Zpz_sc00160.1.g00430.1.am.mk Zpz_sc05271.1.g00010.1.am.mk Zpz_sc00194.1.g00390.1.sm.mk Zpz_sc00224.1.g00040.1.am.mk Zpz_sc03762.1.g00030.1.am.mk Zpz_sc00816.1.g00080.1.sm.mkhc Zpz_sc00522.1.g00260.1.am.mkhc Zpz_sc00249.1.g00070.1.am.mk Zpz_sc03617.1.g00070.1.sm.mk Zpz_sc04430.1.g00020.1.am.mk Zpz_sc01463.1.g00100.1.sm.mkhc Zpz_sc00452.1.g00340.1.am.mk Zpz_sc00264.1.g00070.1.am.mk Zpz_sc01797.1.g00110.1.am.mk Zpz_sc00167.1.g00110.1.am.mkhc Zpz_sc00060.1.g00600.1.sm.mkhc Zpz_sc04891.1.g00010.1.am.mk Zpz_sc01298.1.g00020.1.am.mk Zpz_sc00029.1.g00560.1.am.mk Zpz_sc00493.1.g00130.1.am.mk
Zpz_sc00001.1.g00680.1.sm.mkhc Zpz_sc02979.1.g00070.1.sm.mk Zpz_sc01685.1.g00080.1.sm.mkhc Zpz_sc01807.1.g00150.1.sm.mkhc Zpz_sc03742.1.g00030.1.am.mkhc Zpz_sc00017.1.g00300.1.sm.mkhc Zpz_sc00797.1.g00150.1.sm.mk Zpz_sc02026.1.g00080.1.am.mk Zpz_sc05010.1.g00050.1.am.mk Zpz_sc00088.1.g00710.1.es.mkhc Zpz_sc01172.1.g00120.1.am.mkhc Zpz_sc00002.1.g01700.1.am.mkhc Zpz_sc00010.1.g00050.1.am.mk Zpz_sc00127.1.g00590.1.sm.mk Zpz_sc01104.1.g00040.1.am.mk Zpz_sc01143.1.g00180.1.am.mk Zpz_sc02210.1.g00080.1.am.mk Zpz_sc00183.1.g00250.1.am.mk Zpz_sc01083.1.g00170.1.am.mk Zpz_sc01251.1.g00020.1.am.mk Zpz_sc00781.1.g00090.1.am.mk Zpz_sc00103.1.g00470.1.sm.mk Zpz_sc00815.1.g00020.1.sm.mkhc Zpz_sc01028.1.g00070.1.am.mk Zpz_sc01533.1.g00030.1.sm.mkhc
Zpz_sc00049.1.g00010.1.sm.mkhc Zpz_sc00066.1.g00110.1.sm.mk Zpz_sc01698.1.g00070.1.am.mk Zpz_sc02601.1.g00040.1.am.mk Zpz_sc03892.1.g00050.1.am.mk Zpz_sc00074.1.g00420.1.sm.mk Zpz_sc04228.1.g00040.1.am.mk Zpz_sc02594.1.g00080.1.sm.mk Zpz_sc00090.1.g00700.1.am.mk Zpz_sc02456.1.g00120.1.am.mk Zpz_sc02506.1.g00130.1.sm.mk Zpz_sc00811.1.g00230.1.sm.mkhc Zpz_sc06224.1.g00010.1.am.mk Zpz_sc00636.1.g00330.1.am.mk Zpz_sc02035.1.g00070.1.am.mkhc Zpz_sc00869.1.g00110.1.sm.mk Zpz_sc00180.1.g00260.1.am.mk Zpz_sc00108.1.g00500.1.am.mk Zpz_sc00563.1.g00200.1.sm.mk Zpz_sc01531.1.g00080.1.am.mk Zpz_sc00104.1.g00660.1.sm.mk Zpz_sc06731.1.g00010.1.sm.mk Zpz_sc02225.1.g00010.1.am.mk Zpz_sc00577.1.g00060.1.am.mk Zpz_sc03253.1.g00020.1.am.mk
Zpz_sc00936.1.g00070.1.sm.mkhc Zpz_sc00165.1.g00230.1.sm.mk Zpz_sc00654.1.g00260.1.am.mk Zpz_sc00438.1.g00060.1.am.mk Zpz_sc01310.1.g00080.1.sm.mkhc Zpz_sc01274.1.g00070.1.am.mk Zpz_sc00052.1.g00100.1.am.mk Zpz_sc00700.1.g00080.1.am.mk Zpz_sc00277.1.g00170.1.sm.mk Zpz_sc01020.1.g00040.1.sm.mkhc Zpz_sc00426.1.g00250.1.sm.mk Zpz_sc00062.1.g00690.1.am.mk Zpz_sc00433.1.g00160.1.am.mk Zpz_sc01731.1.g00040.1.am.mk Zpz_sc02446.1.g00180.1.am.mk Zpz_sc00886.1.g00110.1.am.mk Zpz_sc04667.1.g00050.1.am.mkhc Zpz_sc00851.1.g00290.1.sm.mk Zpz_sc07984.1.g00010.1.am.mk Zpz_sc00949.1.g00050.1.am.mk Zpz_sc02551.1.g00040.1.am.mk Zpz_sc00124.1.g00680.1.sm.mkhc Zpz_sc00031.1.g00600.1.am.mk Zpz_sc00003.1.g01850.1.sm.mk Zpz_sc00725.1.g00230.1.am.mkhc
Zpz_sc00026.1.g00300.1.sm.mkhc Zpz_sc00712.1.g00150.1.sm.mkhc Zpz_sc03339.1.g00050.1.am.mk Zpz_sc00482.1.g00050.1.am.mk Zpz_sc00313.1.g00310.1.am.mk Zpz_sc00889.1.g00360.1.am.mk Zpz_sc04145.1.g00010.1.sm.mk Zpz_sc00063.1.g00460.1.am.mk Zpz_sc00880.1.g00150.1.am.mk Zpz_sc02438.1.g00040.1.sm.mk Zpz_sc01189.1.g00040.1.sm.mkhc Zpz_sc04996.1.g00040.1.am.mk Zpz_sc00472.1.g00190.1.am.mk Zpz_sc00859.1.g00020.1.am.mk Zpz_sc00005.1.g00640.1.sm.mk Zpz_sc04481.1.g00030.1.am.mk Zpz_sc00657.1.g00090.1.am.mk Zpz_sc07141.1.g00010.1.sm.mk Zpz_sc00243.1.g00550.1.am.mk Zpz_sc02600.1.g00050.1.am.mk Zpz_sc00143.1.g00080.1.am.mkhc Zpz_sc01350.1.g00140.1.am.mk Zpz_sc01605.1.g00150.1.am.mk Zpz_sc00426.1.g00150.1.sm.mkhc Zpz_sc00035.1.g00580.1.am.mk
Zpz_sc08565.1.g00010.1.am.mk Zpz_sc00932.1.g00160.1.am.mk Zpz_sc01191.1.g00040.1.am.mk Zpz_sc00054.1.g00030.1.am.mk Zpz_sc02580.1.g00080.1.sm.mkhc Zpz_sc02491.1.g00020.1.sm.mk Zpz_sc00195.1.g00140.1.sm.mkhc Zpz_sc02014.1.g00050.1.sm.mk Zpz_sc00225.1.g00020.1.am.mk Zpz_sc00079.1.g00490.1.sm.mkhc Zpz_sc00632.1.g00230.1.am.mk Zpz_sc00970.1.g00150.1.sm.mkhc Zpz_sc01843.1.g00010.1.am.mk Zpz_sc01682.1.g00160.1.sm.mkhc Zpz_sc01154.1.g00040.1.sm.mkhc Zpz_sc01759.1.g00100.1.am.mk Zpz_sc02610.1.g00030.1.am.mk Zpz_sc01886.1.g00040.1.am.mk Zpz_sc00013.1.g00120.1.am.mkhc Zpz_sc03323.1.g00020.1.am.mk Zpz_sc02087.1.g00020.1.am.mk Zpz_sc00283.1.g00280.1.am.mk Zpz_sc00314.1.g00190.1.sm.mk Zpz_sc00221.1.g00010.1.am.mk Zpz_sc00236.1.g00340.1.sm.mkhc
Zpz_sc02127.1.g00040.1.am.mkhc Zpz_sc00257.1.g00200.1.am.mk Zpz_sc00156.1.g00170.1.sm.mk Zpz_sc00591.1.g00270.1.sm.mkhc Zpz_sc00312.1.g00210.1.am.mk Zpz_sc00094.1.g00220.1.am.mk Zpz_sc02785.1.g00030.1.am.mk Zpz_sc01364.1.g00130.1.sm.mk Zpz_sc01025.1.g00080.1.am.mk Zpz_sc05227.1.g00030.1.sm.mkhc Zpz_sc02394.1.g00060.1.am.mk Zpz_sc00040.1.g00670.1.sm.mk Zpz_sc01448.1.g00070.1.am.mk Zpz_sc00194.1.g00080.1.sm.mk Zpz_sc00037.1.g00170.1.am.mk Zpz_sc01319.1.g00040.1.am.mkhc Zpz_sc00955.1.g00100.1.am.mk Zpz_sc00027.1.g00760.1.sm.mkhc Zpz_sc00001.1.g01460.1.sm.mkhc Zpz_sc00391.1.g00300.1.sm.mkhc Zpz_sc03568.1.g00010.1.am.mk Zpz_sc00577.1.g00130.1.am.mk Zpz_sc00295.1.g00120.1.am.mk Zpz_sc00956.1.g00070.1.sm.mk Zpz_sc00543.1.g00260.1.am.mk
Zpz_sc00174.1.g00570.1.sm.mkhc Zpz_sc03574.1.g00020.1.am.mk Zpz_sc01184.1.g00020.1.sm.mkhc Zpz_sc05103.1.g00020.1.am.mk Zpz_sc00705.1.g00070.1.am.mk Zpz_sc02824.1.g00050.1.am.mk Zpz_sc00236.1.g00240.1.am.mk Zpz_sc02662.1.g00040.1.am.mk Zpz_sc00135.1.g00080.1.sm.mkhc Zpz_sc04031.1.g00010.1.am.mk Zpz_sc00159.1.g00110.1.sm.mk Zpz_sc01952.1.g00050.1.sm.mkhc Zpz_sc00019.1.g00410.1.am.mk Zpz_sc00437.1.g00060.1.sm.mk Zpz_sc02551.1.g00070.1.am.mk Zpz_sc02213.1.g00090.1.am.mkhc Zpz_sc00054.1.g00050.1.sm.mk Zpz_sc01605.1.g00040.1.sm.mkhc Zpz_sc02612.1.g00060.1.am.mkhc Zpz_sc00250.1.g00150.1.sm.mk Zpz_sc00046.1.g00330.1.am.mk Zpz_sc00843.1.g00100.1.sm.mk Zpz_sc00023.1.g00140.1.am.mkhc Zpz_sc05250.1.g00010.1.am.mk Zpz_sc01499.1.g00160.1.am.mk
Zpz_sc00039.1.g00710.1.am.mk Zpz_sc00495.1.g00460.1.am.mk Zpz_sc00441.1.g00140.1.sm.mk Zpz_sc00209.1.g00330.1.sm.mkhc Zpz_sc02296.1.g00040.1.am.mk Zpz_sc00735.1.g00200.1.am.mk Zpz_sc00080.1.g00190.1.sm.mk Zpz_sc02441.1.g00010.1.am.mk Zpz_sc00038.1.g00040.1.am.mk Zpz_sc00182.1.g00170.1.sm.mkhc Zpz_sc03361.1.g00060.1.am.mk Zpz_sc02662.1.g00070.1.am.mk Zpz_sc00228.1.g00080.1.sm.mkhc Zpz_sc01732.1.g00070.1.am.mk Zpz_sc02367.1.g00070.1.am.mk Zpz_sc00111.1.g00320.1.am.mk Zpz_sc00630.1.g00090.1.am.mkhc Zpz_sc00493.1.g00020.1.sm.mkhc Zpz_sc00777.1.g00080.1.am.mk Zpz_sc00749.1.g00100.1.am.mk Zpz_sc04050.1.g00040.1.am.mk Zpz_sc01057.1.g00170.1.sm.mkhc Zpz_sc02524.1.g00010.1.am.mk Zpz_sc01022.1.g00040.1.am.mkhc Zpz_sc00029.1.g00290.1.sm.mk
Zpz_sc03786.1.g00010.1.am.mk Zpz_sc03205.1.g00010.1.sm.mk Zpz_sc00021.1.g00120.1.am.mk Zpz_sc01772.1.g00040.1.sm.mkhc Zpz_sc01977.1.g00060.1.sm.mkhc Zpz_sc00138.1.g00070.1.sm.mk Zpz_sc00418.1.g00320.1.sm.mk Zpz_sc00160.1.g00300.1.am.mk Zpz_sc00232.1.g00390.1.am.mk Zpz_sc04445.1.g00050.1.am.mk Zpz_sc00334.1.g00320.1.sm.mkhc Zpz_sc08157.1.g00010.1.am.mk Zpz_sc02584.1.g00030.1.sm.mkhc Zpz_sc01763.1.g00090.1.am.mk Zpz_sc02025.1.g00020.1.sm.mkhc Zpz_sc00857.1.g00130.1.am.mkhc Zpz_sc01395.1.g00090.1.am.mk Zpz_sc00121.1.g00490.1.sm.mkhc Zpz_sc00138.1.g00140.1.am.mk Zpz_sc00357.1.g00040.1.am.mk Zpz_sc00165.1.g00430.1.sm.mk Zpz_sc00667.1.g00150.1.am.mk Zpz_sc01963.1.g00050.1.sm.mkhc Zpz_sc02618.1.g00030.1.sm.mkhc Zpz_sc02582.1.g00010.1.am.mk
Zpz_sc00135.1.g00380.1.am.mk Zpz_sc00307.1.g00110.1.am.mk Zpz_sc00007.1.g01080.1.am.mk Zpz_sc03882.1.g00010.1.sm.mk Zpz_sc01088.1.g00200.1.sm.mk Zpz_sc01725.1.g00060.1.am.mkhc Zpz_sc00714.1.g00020.1.am.mk Zpz_sc02580.1.g00030.1.sm.mk Zpz_sc08948.1.g00010.1.am.mk Zpz_sc02155.1.g00100.1.am.mk Zpz_sc02055.1.g00070.1.am.mk Zpz_sc00468.1.g00200.1.am.mkhc Zpz_sc01067.1.g00080.1.sm.mkhc Zpz_sc01299.1.g00160.1.am.mk Zpz_sc02825.1.g00010.1.sm.mk Zpz_sc00295.1.g00060.1.sm.mk Zpz_sc01372.1.g00180.1.am.mk Zpz_sc00821.1.g00130.1.am.mk Zpz_sc00483.1.g00190.1.am.mk Zpz_sc08091.1.g00010.1.am.mk Zpz_sc02221.1.g00010.1.am.mk Zpz_sc00248.1.g00030.1.es.mkhc Zpz_sc00002.1.g00590.1.sm.mk Zpz_sc02937.1.g00010.1.sm.mkhc Zpz_sc00120.1.g00610.1.sm.mkhc
Zpz_sc00132.1.g00010.1.am.mk Zpz_sc01778.1.g00090.1.am.mk Zpz_sc00792.1.g00100.1.es.mkhc Zpz_sc00426.1.g00240.1.sm.mk Zpz_sc00143.1.g00370.1.sm.mk Zpz_sc05473.1.g00010.1.am.mk Zpz_sc00310.1.g00220.1.am.mkhc Zpz_sc00250.1.g00010.1.am.mk Zpz_sc01103.1.g00080.1.sm.mkhc Zpz_sc01483.1.g00030.1.sm.mkhc Zpz_sc01525.1.g00110.1.sm.mkhc Zpz_sc00079.1.g00280.1.am.mk Zpz_sc01266.1.g00060.1.am.mk Zpz_sc00124.1.g00280.1.am.mkhc Zpz_sc00008.1.g00660.1.am.mk Zpz_sc02372.1.g00070.1.sm.mk Zpz_sc04632.1.g00010.1.sm.mk Zpz_sc02172.1.g00040.1.sm.mk Zpz_sc00012.1.g00450.1.am.mk Zpz_sc01621.1.g00020.1.sm.mk Zpz_sc02144.1.g00030.1.am.mk Zpz_sc00034.1.g00300.1.am.mk Zpz_sc00267.1.g00380.1.am.mkhc Zpz_sc00853.1.g00080.1.am.mkhc Zpz_sc00071.1.g00090.1.sm.mk
Zpz_sc00033.1.g00630.1.sm.mkhc Zpz_sc02125.1.g00060.1.am.mk Zpz_sc01360.1.g00190.1.sm.mkhc Zpz_sc04616.1.g00060.1.am.mk Zpz_sc00581.1.g00200.1.sm.mkhc Zpz_sc00292.1.g00100.1.am.mk Zpz_sc02397.1.g00050.1.sm.mkhc Zpz_sc02644.1.g00040.1.am.mk Zpz_sc00263.1.g00390.1.am.mkhc Zpz_sc00116.1.g00240.1.am.mk Zpz_sc02809.1.g00060.1.sm.mk Zpz_sc03137.1.g00020.1.es.mkhc Zpz_sc00530.1.g00260.1.sm.mk Zpz_sc02825.1.g00030.1.sm.mkhc Zpz_sc04497.1.g00010.1.sm.mkhc Zpz_sc00024.1.g00720.1.am.mk Zpz_sc00577.1.g00040.1.am.mk Zpz_sc00765.1.g00050.1.am.mkhc Zpz_sc00505.1.g00170.1.am.mk Zpz_sc00484.1.g00050.1.am.mk Zpz_sc00666.1.g00160.1.am.mkhc Zpz_sc02784.1.g00050.1.sm.mk Zpz_sc00167.1.g00350.1.sm.mkhc Zpz_sc01077.1.g00080.1.am.mk Zpz_sc02814.1.g00060.1.am.mk
Zpz_sc00448.1.g00100.1.sm.mk Zpz_sc03624.1.g00020.1.sm.mk Zpz_sc00027.1.g00430.1.am.mk Zpz_sc01437.1.g00180.1.sm.mkhc Zpz_sc04319.1.g00020.1.sm.mkhc Zpz_sc02111.1.g00090.1.sm.mkhc Zpz_sc00107.1.g00530.1.am.mk Zpz_sc01150.1.g00170.1.am.mk Zpz_sc00161.1.g00510.1.sm.mkhc Zpz_sc00608.1.g00200.1.am.mk Zpz_sc03232.1.g00040.1.am.mk Zpz_sc01951.1.g00020.1.am.mk Zpz_sc01870.1.g00080.1.sm.mkhc Zpz_sc00060.1.g00790.1.sm.mkhc Zpz_sc01238.1.g00080.1.am.mk Zpz_sc01653.1.g00200.1.am.mk Zpz_sc00116.1.g00070.1.sm.mk Zpz_sc00907.1.g00220.1.sm.mkhc Zpz_sc00043.1.g00190.1.sm.mkhc Zpz_sc00394.1.g00080.1.sm.mkhc Zpz_sc00015.1.g00720.1.sm.mkhc Zpz_sc01148.1.g00170.1.sm.mk Zpz_sc00090.1.g00140.1.am.mk Zpz_sc02065.1.g00020.1.am.mkhc Zpz_sc02429.1.g00050.1.am.mk
Zpz_sc01342.1.g00070.1.sm.mk Zpz_sc01327.1.g00010.1.am.mk Zpz_sc00228.1.g00050.1.sm.mk Zpz_sc00560.1.g00280.1.sm.mkhc Zpz_sc00176.1.g00070.1.am.mk Zpz_sc04117.1.g00020.1.sm.mk Zpz_sc01828.1.g00050.1.sm.mk Zpz_sc03680.1.g00020.1.sm.mk Zpz_sc00029.1.g00950.1.sm.mkhc Zpz_sc00242.1.g00120.1.am.mk Zpz_sc01632.1.g00070.1.am.mk Zpz_sc02076.1.g00030.1.am.mk Zpz_sc00661.1.g00390.1.sm.mkhc Zpz_sc00773.1.g00080.1.am.mk Zpz_sc01304.1.g00110.1.am.mk Zpz_sc00530.1.g00330.1.sm.mkhc Zpz_sc00823.1.g00100.1.am.mkhc Zpz_sc02105.1.g00060.1.sm.mk Zpz_sc00764.1.g00320.1.am.mk Zpz_sc00831.1.g00240.1.sm.mk Zpz_sc00642.1.g00110.1.am.mk Zpz_sc00529.1.g00030.1.am.mkhc Zpz_sc00168.1.g00370.1.am.mk Zpz_sc01134.1.g00280.1.sm.mk Zpz_sc00400.1.g00010.1.am.mk
Zpz_sc05285.1.g00010.1.am.mk Zpz_sc03478.1.g00050.1.am.mk Zpz_sc02296.1.g00100.1.am.mk Zpz_sc00940.1.g00130.1.am.mkhc Zpz_sc00633.1.g00410.1.am.mk Zpz_sc01080.1.g00200.1.sm.mkhc Zpz_sc01028.1.g00140.1.am.mk Zpz_sc00065.1.g00280.1.sm.mk Zpz_sc04106.1.g00020.1.am.mk Zpz_sc02902.1.g00040.1.am.mkhc Zpz_sc02362.1.g00160.1.sm.mkhc Zpz_sc04015.1.g00010.1.am.mk Zpz_sc05684.1.g00010.1.am.mk Zpz_sc02716.1.g00070.1.am.mk Zpz_sc01354.1.g00160.1.sm.mkhc Zpz_sc03058.1.g00010.1.am.mk Zpz_sc00690.1.g00140.1.am.mk Zpz_sc00509.1.g00260.1.sm.mkhc Zpz_sc00416.1.g00090.1.sm.mk Zpz_sc00029.1.g00300.1.sm.mkhc Zpz_sc00533.1.g00030.1.am.mk Zpz_sc00141.1.g00490.1.am.mk Zpz_sc00019.1.g00170.1.am.mk Zpz_sc02436.1.g00050.1.am.mk Zpz_sc01488.1.g00180.1.am.mk
Zpz_sc04830.1.g00010.1.sm.mkhc Zpz_sc00140.1.g00080.1.sm.mk Zpz_sc04926.1.g00010.1.am.mk Zpz_sc00137.1.g00150.1.am.mk Zpz_sc01412.1.g00140.1.am.mk Zpz_sc00485.1.g00120.1.am.mk Zpz_sc01949.1.g00020.1.am.mk Zpz_sc03239.1.g00060.1.sm.mk Zpz_sc01153.1.g00100.1.sm.mk Zpz_sc00834.1.g00050.1.am.mk Zpz_sc00050.1.g00340.1.am.mk Zpz_sc03056.1.g00120.1.sm.mkhc Zpz_sc00009.1.g00030.1.am.mk Zpz_sc00691.1.g00090.1.am.mkhc Zpz_sc00417.1.g00140.1.am.mk Zpz_sc05130.1.g00030.1.am.mk Zpz_sc00316.1.g00290.1.am.mk Zpz_sc00271.1.g00190.1.am.mk Zpz_sc00110.1.g00110.1.am.mkhc Zpz_sc00926.1.g00240.1.am.mk Zpz_sc01360.1.g00150.1.sm.mk Zpz_sc00007.1.g00820.1.sm.mk Zpz_sc04770.1.g00030.1.am.mk Zpz_sc00689.1.g00030.1.sm.mk Zpz_sc02497.1.g00030.1.am.mk
Zpz_sc00923.1.g00270.1.sm.mk Zpz_sc00874.1.g00080.1.sm.mk Zpz_sc00083.1.g00250.1.sm.mkhc Zpz_sc00097.1.g00780.1.sm.mkhc Zpz_sc00011.1.g00650.1.am.mk Zpz_sc04627.1.g00010.1.sm.mk Zpz_sc03540.1.g00030.1.am.mk Zpz_sc00965.1.g00060.1.am.mk Zpz_sc00289.1.g00190.1.sm.mkhc Zpz_sc01713.1.g00180.1.sm.mk Zpz_sc01170.1.g00150.1.am.mk Zpz_sc00180.1.g00190.1.sm.mkhc Zpz_sc00181.1.g00620.1.am.mk Zpz_sc00912.1.g00080.1.am.mkhc Zpz_sc00658.1.g00020.1.am.mk Zpz_sc00207.1.g00130.1.sm.mk Zpz_sc00107.1.g00400.1.am.mk Zpz_sc03781.1.g00050.1.am.mk Zpz_sc00419.1.g00080.1.am.mk Zpz_sc00294.1.g00300.1.sm.mkhc Zpz_sc00006.1.g00270.1.sm.mkhc Zpz_sc01077.1.g00070.1.sm.mkhc Zpz_sc00281.1.g00420.1.am.mk Zpz_sc00244.1.g00290.1.am.mk Zpz_sc01516.1.g00080.1.am.mk
Zpz_sc00382.1.g00410.1.am.mkhc Zpz_sc02493.1.g00030.1.am.mk Zpz_sc00687.1.g00340.1.sm.mk Zpz_sc00782.1.g00090.1.sm.mkhc Zpz_sc00055.1.g00810.1.sm.mkhc Zpz_sc02340.1.g00080.1.am.mkhc Zpz_sc00006.1.g00400.1.am.mk Zpz_sc00111.1.g00040.1.sm.mk Zpz_sc01585.1.g00040.1.am.mk Zpz_sc04428.1.g00040.1.sm.mk Zpz_sc04180.1.g00020.1.am.mk Zpz_sc01401.1.g00090.1.am.mkhc Zpz_sc06869.1.g00010.1.am.mk Zpz_sc00360.1.g00180.1.sm.mkhc Zpz_sc00878.1.g00210.1.am.mk Zpz_sc00822.1.g00070.1.am.mk Zpz_sc02528.1.g00080.1.sm.mkhc Zpz_sc05098.1.g00030.1.am.mk Zpz_sc03002.1.g00060.1.am.mk Zpz_sc00457.1.g00090.1.sm.mk Zpz_sc00470.1.g00310.1.am.mkhc Zpz_sc05309.1.g00030.1.am.mk Zpz_sc00227.1.g00040.1.sm.mk Zpz_sc02442.1.g00100.1.am.mk Zpz_sc03043.1.g00010.1.am.mk
Zpz_sc00438.1.g00080.1.am.mk Zpz_sc01142.1.g00180.1.am.mk Zpz_sc00007.1.g01550.1.am.mk Zpz_sc00002.1.g00480.1.am.mk Zpz_sc00768.1.g00040.1.am.mk Zpz_sc00823.1.g00010.1.am.mk Zpz_sc00003.1.g00640.1.am.mkhc Zpz_sc03329.1.g00010.1.am.mk Zpz_sc00663.1.g00010.1.am.mk Zpz_sc04879.1.g00030.1.am.mk Zpz_sc00457.1.g00020.1.sm.mk Zpz_sc00196.1.g00520.1.am.mk Zpz_sc02009.1.g00020.1.sm.mkhc Zpz_sc00095.1.g00400.1.am.mk Zpz_sc00349.1.g00320.1.am.mk Zpz_sc02692.1.g00070.1.sm.mk Zpz_sc04088.1.g00070.1.am.mk Zpz_sc02165.1.g00050.1.am.mk Zpz_sc00462.1.g00180.1.am.mk Zpz_sc00459.1.g00320.1.am.mk Zpz_sc00223.1.g00020.1.am.mk Zpz_sc01271.1.g00230.1.am.mk Zpz_sc00823.1.g00110.1.am.mk Zpz_sc00179.1.g00250.1.am.mkhc Zpz_sc00705.1.g00060.1.am.mk
Zpz_sc01010.1.g00060.1.sm.mkhc Zpz_sc02426.1.g00090.1.am.mk Zpz_sc03823.1.g00040.1.sm.mk Zpz_sc00235.1.g00380.1.am.mk Zpz_sc00870.1.g00100.1.sm.mkhc Zpz_sc00915.1.g00240.1.am.mk Zpz_sc02967.1.g00030.1.sm.mkhc Zpz_sc01065.1.g00070.1.am.mk Zpz_sc07375.1.g00010.1.am.mk Zpz_sc01513.1.g00090.1.am.mk Zpz_sc00396.1.g00030.1.am.mk Zpz_sc01834.1.g00020.1.am.mk Zpz_sc01305.1.g00010.1.sm.mk Zpz_sc00176.1.g00010.1.am.mk Zpz_sc01821.1.g00130.1.sm.mk Zpz_sc01188.1.g00010.1.am.mk Zpz_sc00697.1.g00340.1.am.mkhc Zpz_sc00212.1.g00110.1.sm.mkhc Zpz_sc01670.1.g00030.1.sm.mkhc Zpz_sc00067.1.g00300.1.sm.mkhc Zpz_sc00287.1.g00200.1.sm.mkhc Zpz_sc00040.1.g00690.1.am.mk Zpz_sc05609.1.g00010.1.am.mkhc Zpz_sc00932.1.g00100.1.sm.mk Zpz_sc00002.1.g00350.1.am.mk
Zpz_sc00987.1.g00080.1.am.mkhc Zpz_sc03856.1.g00020.1.am.mk Zpz_sc05616.1.g00010.1.am.mkhc Zpz_sc00072.1.g00020.1.am.mk Zpz_sc06734.1.g00010.1.am.mk Zpz_sc00285.1.g00070.1.am.mk Zpz_sc04586.1.g00020.1.sm.mkhc Zpz_sc00778.1.g00200.1.sm.mk Zpz_sc03872.1.g00010.1.am.mk Zpz_sc01004.1.g00070.1.am.mk Zpz_sc06499.1.g00010.1.am.mk Zpz_sc02050.1.g00100.1.sm.mk Zpz_sc01008.1.g00180.1.am.mk Zpz_sc00095.1.g00200.1.sm.mkhc Zpz_sc01128.1.g00120.1.sm.mk Zpz_sc01606.1.g00170.1.sm.mkhc Zpz_sc00553.1.g00070.1.am.mk Zpz_sc01400.1.g00040.1.sm.mkhc Zpz_sc01619.1.g00100.1.am.mk Zpz_sc00002.1.g00710.1.am.mkhc Zpz_sc00193.1.g00130.1.am.mk Zpz_sc00015.1.g01080.1.am.mk Zpz_sc01250.1.g00220.1.sm.mkhc Zpz_sc03874.1.g00010.1.am.mk Zpz_sc01603.1.g00060.1.sm.mkhc
Zpz_sc01403.1.g00170.1.sm.mk Zpz_sc01015.1.g00090.1.sm.mk Zpz_sc00102.1.g00060.1.am.mkhc Zpz_sc00454.1.g00050.1.sm.mk Zpz_sc01895.1.g00080.1.am.mkhc Zpz_sc00999.1.g00290.1.sm.mkhc Zpz_sc01085.1.g00150.1.sm.mk Zpz_sc00141.1.g00380.1.am.mk Zpz_sc00164.1.g00220.1.sm.mk Zpz_sc01323.1.g00070.1.sm.mkhc Zpz_sc00610.1.g00070.1.am.mk Zpz_sc05263.1.g00030.1.am.mkhc Zpz_sc00275.1.g00050.1.sm.mkhc Zpz_sc00774.1.g00120.1.am.mk Zpz_sc00645.1.g00080.1.sm.mk Zpz_sc02835.1.g00030.1.sm.mkhc Zpz_sc01253.1.g00090.1.sm.mk Zpz_sc01323.1.g00180.1.sm.mk Zpz_sc01575.1.g00060.1.am.mk Zpz_sc05497.1.g00020.1.sm.mkhc Zpz_sc00356.1.g00320.1.sm.mkhc Zpz_sc00101.1.g00150.1.am.mk Zpz_sc00156.1.g00240.1.am.mk Zpz_sc01902.1.g00030.1.am.mkhc Zpz_sc01315.1.g00200.1.sm.mk
Zpz_sc02822.1.g00060.1.sm.mk Zpz_sc00167.1.g00170.1.sm.mk Zpz_sc04475.1.g00070.1.am.mk Zpz_sc01879.1.g00160.1.sm.mkhc Zpz_sc00398.1.g00270.1.am.mk Zpz_sc01144.1.g00040.1.am.mk Zpz_sc00026.1.g00660.1.sm.mkhc Zpz_sc00046.1.g00810.1.sm.mkhc Zpz_sc00168.1.g00670.1.sm.mk Zpz_sc00661.1.g00370.1.sm.mk Zpz_sc02618.1.g00080.1.am.mk Zpz_sc00635.1.g00180.1.am.mkhc Zpz_sc00363.1.g00120.1.sm.mk Zpz_sc00084.1.g00380.1.am.mk Zpz_sc01455.1.g00130.1.sm.mkhc Zpz_sc02833.1.g00080.1.am.mk Zpz_sc00275.1.g00490.1.am.mkhc Zpz_sc00011.1.g00820.1.sm.mk Zpz_sc01152.1.g00040.1.sm.mk Zpz_sc02488.1.g00010.1.am.mk Zpz_sc03913.1.g00030.1.am.mk Zpz_sc00100.1.g00110.1.sm.mk Zpz_sc00972.1.g00060.1.sm.mk Zpz_sc02423.1.g00040.1.am.mk Zpz_sc00481.1.g00350.1.sm.mkhc
Zpz_sc01936.1.g00080.1.am.mk Zpz_sc01707.1.g00060.1.am.mkhc Zpz_sc01294.1.g00140.1.am.mk Zpz_sc00007.1.g00070.1.am.mkhc Zpz_sc00105.1.g00080.1.sm.mkhc Zpz_sc01118.1.g00010.1.am.mk Zpz_sc04850.1.g00010.1.sm.mkhc Zpz_sc01853.1.g00090.1.am.mk Zpz_sc00995.1.g00020.1.am.mk Zpz_sc00475.1.g00050.1.am.mk Zpz_sc02733.1.g00040.1.sm.mk Zpz_sc00395.1.g00470.1.es.mkhc Zpz_sc00411.1.g00210.1.sm.mk Zpz_sc04554.1.g00020.1.sm.mk Zpz_sc00604.1.g00170.1.am.mk Zpz_sc01220.1.g00120.1.am.mk Zpz_sc00327.1.g00110.1.am.mk Zpz_sc01563.1.g00070.1.sm.mk Zpz_sc01168.1.g00140.1.am.mk Zpz_sc00013.1.g01400.1.am.mk Zpz_sc00307.1.g00160.1.am.mk Zpz_sc02590.1.g00040.1.sm.mkhc Zpz_sc00207.1.g00110.1.sm.mkhc Zpz_sc00334.1.g00280.1.sm.mk Zpz_sc01471.1.g00030.1.sm.mkhc
Zpz_sc01403.1.g00060.1.am.mkhc Zpz_sc02075.1.g00030.1.am.mk Zpz_sc00869.1.g00150.1.am.mkhc Zpz_sc02639.1.g00010.1.am.mk Zpz_sc00314.1.g00330.1.am.mk Zpz_sc00876.1.g00170.1.am.mk Zpz_sc02053.1.g00010.1.sm.mk Zpz_sc02356.1.g00040.1.am.mk Zpz_sc02263.1.g00010.1.am.mk Zpz_sc01658.1.g00030.1.am.mk Zpz_sc01102.1.g00020.1.am.mk Zpz_sc01252.1.g00060.1.am.mkhc Zpz_sc00732.1.g00070.1.am.mk Zpz_sc01451.1.g00120.1.sm.mkhc Zpz_sc01466.1.g00030.1.am.mk Zpz_sc00521.1.g00240.1.am.mk Zpz_sc00288.1.g00220.1.sm.mkhc Zpz_sc04244.1.g00010.1.am.mkhc Zpz_sc00376.1.g00100.1.am.mk Zpz_sc02934.1.g00010.1.am.mk Zpz_sc06370.1.g00010.1.am.mk Zpz_sc01250.1.g00070.1.sm.mk Zpz_sc02282.1.g00040.1.am.mk Zpz_sc01825.1.g00050.1.sm.mk Zpz_sc00553.1.g00230.1.am.mk
Zpz_sc02262.1.g00060.1.sm.mkhc Zpz_sc00094.1.g00210.1.am.mk Zpz_sc00923.1.g00280.1.sm.mkhc Zpz_sc00084.1.g00510.1.sm.mkhc Zpz_sc03206.1.g00010.1.am.mkhc Zpz_sc00368.1.g00380.1.sm.mkhc Zpz_sc00088.1.g00640.1.am.mk Zpz_sc03089.1.g00010.1.sm.mkhc Zpz_sc02648.1.g00040.1.sm.mkhc Zpz_sc00271.1.g00140.1.sm.mk Zpz_sc02331.1.g00020.1.am.mk Zpz_sc00201.1.g00150.1.sm.mkhc Zpz_sc00951.1.g00050.1.sm.mkhc Zpz_sc00764.1.g00230.1.sm.mk Zpz_sc02761.1.g00060.1.am.mkhc Zpz_sc02302.1.g00100.1.sm.mk Zpz_sc04252.1.g00020.1.am.mk Zpz_sc00557.1.g00020.1.am.mk Zpz_sc00701.1.g00060.1.am.mkhc Zpz_sc00954.1.g00090.1.sm.mkhc Zpz_sc00644.1.g00300.1.sm.mkhc Zpz_sc01596.1.g00170.1.sm.mkhc Zpz_sc00311.1.g00190.1.sm.mkhc Zpz_sc02484.1.g00010.1.am.mk Zpz_sc03941.1.g00050.1.am.mk
Zpz_sc01051.1.g00170.1.am.mk Zpz_sc00935.1.g00140.1.am.mkhc Zpz_sc00626.1.g00160.1.am.mk Zpz_sc00148.1.g00520.1.sm.mkhc Zpz_sc00323.1.g00130.1.am.mkhc Zpz_sc00158.1.g00010.1.sm.mk Zpz_sc01045.1.g00040.1.am.mk Zpz_sc03820.1.g00010.1.am.mk Zpz_sc00200.1.g00530.1.am.mk Zpz_sc00417.1.g00180.1.am.mk Zpz_sc00023.1.g00030.1.sm.mk Zpz_sc03291.1.g00050.1.am.mk Zpz_sc01596.1.g00040.1.am.mk Zpz_sc01671.1.g00190.1.am.mk Zpz_sc00039.1.g00750.1.sm.mkhc Zpz_sc00665.1.g00040.1.am.mk Zpz_sc00300.1.g00120.1.am.mkhc Zpz_sc00796.1.g00010.1.am.mk Zpz_sc00891.1.g00020.1.am.mk Zpz_sc00039.1.g00510.1.am.mk Zpz_sc00586.1.g00380.1.sm.mk Zpz_sc00135.1.g00350.1.am.mkhc Zpz_sc00480.1.g00220.1.am.mk Zpz_sc00386.1.g00080.1.am.mk Zpz_sc02027.1.g00020.1.am.mk
Zpz_sc04246.1.g00060.1.am.mk Zpz_sc03360.1.g00060.1.am.mk Zpz_sc01645.1.g00080.1.sm.mk Zpz_sc01563.1.g00060.1.sm.mk Zpz_sc09017.1.g00010.1.am.mk Zpz_sc01517.1.g00110.1.sm.mk Zpz_sc00018.1.g00420.1.am.mk Zpz_sc00629.1.g00200.1.sm.mk Zpz_sc02430.1.g00100.1.am.mk Zpz_sc04914.1.g00040.1.sm.mk Zpz_sc00883.1.g00220.1.sm.mkhc Zpz_sc00077.1.g00710.1.sm.mkhc Zpz_sc00015.1.g00940.1.sm.mk Zpz_sc00797.1.g00290.1.sm.mkhc Zpz_sc02470.1.g00030.1.sm.mkhc Zpz_sc00416.1.g00150.1.am.mk Zpz_sc01791.1.g00030.1.sm.mkhc Zpz_sc02344.1.g00030.1.am.mk Zpz_sc00134.1.g00560.1.am.mk Zpz_sc04844.1.g00010.1.am.mk Zpz_sc01778.1.g00010.1.am.mk Zpz_sc08481.1.g00010.1.am.mk Zpz_sc01173.1.g00050.1.am.mk Zpz_sc00225.1.g00090.1.sm.mk Zpz_sc00853.1.g00200.1.sm.mk
Zpz_sc00106.1.g00280.1.sm.mkhc Zpz_sc00801.1.g00090.1.am.mkhc Zpz_sc01126.1.g00080.1.am.mk Zpz_sc01103.1.g00220.1.sm.mkhc Zpz_sc01178.1.g00140.1.am.mk Zpz_sc01350.1.g00090.1.am.mk Zpz_sc01693.1.g00010.1.am.mk Zpz_sc04222.1.g00030.1.sm.mk Zpz_sc00711.1.g00030.1.am.mk Zpz_sc00398.1.g00180.1.sm.mk Zpz_sc02874.1.g00070.1.sm.mkhc Zpz_sc02856.1.g00040.1.sm.mkhc Zpz_sc00364.1.g00120.1.sm.mkhc Zpz_sc00004.1.g00390.1.am.mk Zpz_sc03307.1.g00030.1.am.mkhc Zpz_sc04507.1.g00010.1.am.mk Zpz_sc01660.1.g00100.1.sm.mk Zpz_sc00392.1.g00050.1.am.mk Zpz_sc00089.1.g00300.1.sm.mkhc Zpz_sc00502.1.g00030.1.am.mk Zpz_sc05938.1.g00010.1.sm.mk Zpz_sc01272.1.g00180.1.am.mk Zpz_sc00134.1.g00090.1.am.mk Zpz_sc07988.1.g00010.1.sm.mk Zpz_sc05510.1.g00010.1.am.mkhc
Zpz_sc01880.1.g00090.1.sm.mk Zpz_sc00008.1.g00070.1.am.mk Zpz_sc03136.1.g00110.1.sm.mkhc Zpz_sc01178.1.g00170.1.am.mk Zpz_sc00146.1.g00550.1.sm.mkhc Zpz_sc00611.1.g00030.1.am.mk Zpz_sc02336.1.g00010.1.am.mk Zpz_sc02009.1.g00170.1.sm.mkhc Zpz_sc00105.1.g00250.1.am.mk Zpz_sc00020.1.g00760.1.am.mk Zpz_sc05532.1.g00010.1.am.mk Zpz_sc01247.1.g00070.1.am.mk Zpz_sc00097.1.g00640.1.am.mk Zpz_sc01379.1.g00050.1.am.mk Zpz_sc02720.1.g00040.1.am.mk Zpz_sc02009.1.g00130.1.am.mk Zpz_sc00085.1.g00010.1.am.mk Zpz_sc00539.1.g00270.1.sm.mk Zpz_sc01203.1.g00070.1.am.mk Zpz_sc02013.1.g00050.1.sm.mk Zpz_sc00555.1.g00010.1.am.mk Zpz_sc05752.1.g00010.1.am.mk Zpz_sc00022.1.g00890.1.am.mk Zpz_sc03370.1.g00020.1.am.mk Zpz_sc02870.1.g00100.1.sm.mk
Zpz_sc01578.1.g00110.1.am.mk Zpz_sc00986.1.g00180.1.sm.mkhc Zpz_sc00125.1.g00050.1.am.mk Zpz_sc02033.1.g00080.1.am.mk Zpz_sc00150.1.g00430.1.am.mk Zpz_sc00181.1.g00070.1.am.mk Zpz_sc01580.1.g00050.1.sm.mkhc Zpz_sc01815.1.g00170.1.am.mk Zpz_sc00109.1.g00440.1.sm.mk Zpz_sc03222.1.g00040.1.am.mk Zpz_sc00405.1.g00040.1.am.mk Zpz_sc03135.1.g00080.1.am.mkhc Zpz_sc02467.1.g00040.1.am.mk Zpz_sc08846.1.g00010.1.am.mk Zpz_sc00774.1.g00090.1.am.mk Zpz_sc04810.1.g00040.1.am.mk Zpz_sc00068.1.g00460.1.am.mk Zpz_sc01008.1.g00050.1.am.mk Zpz_sc03204.1.g00050.1.sm.mk Zpz_sc00012.1.g00630.1.am.mk Zpz_sc01667.1.g00120.1.am.mk Zpz_sc03879.1.g00050.1.am.mk Zpz_sc00238.1.g00150.1.am.mk Zpz_sc03001.1.g00070.1.am.mk Zpz_sc00016.1.g01290.1.sm.mkhc

Regulon: Zpz_sc02013.1.g00150.1.sm.mkhc targets
